A KEGG organism pathway
Organism: Denitrovibrio acetiphilus (Prokaryotes > Bacteria > Deferribacterota > Denitrovibrio)
Derived from the reference map by orthology, which does not show that the pathway is active here.

Reactions
* 3'-Phosphoadenylyl sulfate => Sulfite. Thioredoxin + 3'-Phosphoadenylyl sulfate <=> Thioredoxin disulfide + Sulfite + Adenosine 3',5'-bisphosphate (R02021, EC 1.8.4.8). Catalysed by phosphoadenosine phosphosulfate reductase: Dacet_0572.
* L-Serine => O-Acetyl-L-serine. L-Serine + Acetyl-CoA <=> O-Acetyl-L-serine + CoA (R00586, EC 2.3.1.30). Catalysed by serine O-acetyltransferase: Dacet_2398.
* Hydrogen sulfide => Sulfur. Hydrogen sulfide + 2 Ferricytochrome c <=> Sulfur + 2 Ferrocytochrome c + 2 H+ (R09499, EC 1.8.2.3). Catalysed by sulfide dehydrogenase [flavocytochrome c] flavoprotein chain: Dacet_1681.
* 3'-Phosphoadenylyl sulfate => Adenylyl sulfate. 3'-Phosphoadenylyl sulfate + H2O <=> Adenylyl sulfate + Orthophosphate (R00508, EC 3.1.3.7). Catalysed by 3'(2'), 5'-bisphosphate nucleotidase: Dacet_2752.
* Dimethyl sulfoxide => Dimethyl sulfide. Dimethyl sulfide + Menaquinone + H2O <=> Dimethyl sulfoxide + Menaquinol (R09501, EC 1.8.5.3). Catalysed by anaerobic dimethyl sulfoxide reductase subunit B: Dacet_2172.
* Methanethiol => Dimethyl sulfide. S-Adenosyl-L-methionine + Methanethiol <=> S-Adenosyl-L-homocysteine + Dimethyl sulfide (R11546, EC 2.1.1.334). Catalysed by methanethiol S-methyltransferase: Dacet_1400.
* Thiosulfate => Sulfite. Thiosulfate + Cyanide ion <=> Sulfite + Thiocyanate (R01931, EC 2.8.1.1). Catalysed by thiosulfate/3-mercaptopyruvate sulfurtransferase: Dacet_1787.
* Thiosulfate <=> Hydrogen sulfide + Sulfite. Thiosulfate + Menaquinol <=> Sulfite + Hydrogen sulfide + Menaquinone (R10149, EC 1.8.5.5). Catalysed by thiosulfate reductase / polysulfide reductase chain A: Dacet_1793, Dacet_1678.
* L-Homoserine => O-Succinyl-L-homoserine. Succinyl-CoA + L-Homoserine <=> CoA + O-Succinyl-L-homoserine (R01777, EC 2.3.1.46). Catalysed by homoserine O-acetyltransferase/O-succinyltransferase: Dacet_2738.

Other genes on the map
* Dacet_1146: ABC-type nitrate/sulfonate/bicarbonate transport systems periplasmic components-like protein [K15553]
* Dacet_2369: cysteine synthase
* Dacet_2173: anaerobic dimethyl sulfoxide reductase,

This pathway is Sulfur metabolism - Denitrovibrio acetiphilus.
KEGG pathway dap00920
Class: Metabolism > Energy metabolism

Modules complete in this genome
* Cysteine biosynthesis, serine => cysteine (M00021)
